Organism: Parabacteroides goldsteinii dnLKV18. Proteins placed by automatic annotation (unreviewed entries).

Member: phenylacetate--CoA ligase (EC 6.2.1.30). Genes: C803_00731 (S0GMV4), C803_00279 (S0GU84)
  2-phenylacetate + ATP + CoA = phenylacetyl-CoA + AMP + diphosphate [RHEA:20956]

Pathway: phenylacetate degradation (aromatic compound metabolism) in Parabacteroides goldsteinii dnLKV18.
